# RNA biosynthesis > RNA polymerase II-dependent transcription > transcription elongation > ELONGATOR transcription elongation complex

Organism: Asparagus officinalis
Source: MapMan bin assignment (PLAZA 5.0)

RNA biosynthesis > RNA polymerase II-dependent transcription > transcription elongation > ELONGATOR transcription elongation complex > component ELP1 (1):
evm.TU.AsparagusV1_07.259.V1.1

RNA biosynthesis > RNA polymerase II-dependent transcription > transcription elongation > ELONGATOR transcription elongation complex > component ELP2 (1):
evm.TU.AsparagusV1_06.1112.V1.1

RNA biosynthesis > RNA polymerase II-dependent transcription > transcription elongation > ELONGATOR transcription elongation complex > component ELP3 (1):
- evm.TU.AsparagusV1_02.962.V1.1

RNA biosynthesis > RNA polymerase II-dependent transcription > transcription elongation > ELONGATOR transcription elongation complex > component ELP4 (1):
- evm.TU.AsparagusV1_01.3296.V1.1

RNA biosynthesis > RNA polymerase II-dependent transcription > transcription elongation > ELONGATOR transcription elongation complex > component ELP5 (1):
evm.TU.AsparagusV1_02.196.V1.1

RNA biosynthesis > RNA polymerase II-dependent transcription > transcription elongation > ELONGATOR transcription elongation complex > component ELP6 (1):
evm.TU.AsparagusV1_05.416.V1.1

RNA biosynthesis > RNA polymerase II-dependent transcription > transcription elongation > ELONGATOR transcription elongation complex > associated regulatory component DRL1 (1):
- evm.TU.AsparagusV1_10.1133.V1.1

Identifier: 15.3.5.2
Parent bin: RNA biosynthesis > RNA polymerase II-dependent transcription > transcription elongation
Child terms with annotated genes: RNA biosynthesis > RNA polymerase II-dependent transcription > transcription elongation > ELONGATOR transcription elongation complex > component ELP1 (1); RNA biosynthesis > RNA polymerase II-dependent transcription > transcription elongation > ELONGATOR transcription elongation complex > component ELP2 (1); RNA biosynthesis > RNA polymerase II-dependent transcription > transcription elongation > ELONGATOR transcription elongation complex > component ELP3 (1); RNA biosynthesis > RNA polymerase II-dependent transcription > transcription elongation > ELONGATOR transcription elongation complex > component ELP4 (1); RNA biosynthesis > RNA polymerase II-dependent transcription > transcription elongation > ELONGATOR transcription elongation complex > component ELP5 (1); RNA biosynthesis > RNA polymerase II-dependent transcription > transcription elongation > ELONGATOR transcription elongation complex > component ELP6 (1); RNA biosynthesis > RNA polymerase II-dependent transcription > transcription elongation > ELONGATOR transcription elongation complex > associated regulatory component DRL1 (1)
